Protoporphyrin-IX biosynthesis in Georgenia satyanarayanai

Class: Porphyrin-containing compound metabolism. Proteins placed by automatic annotation (unreviewed entries).

Sub-pathway: 5-aminolevulinate from L-glutamyl-tRNA(Glu)
Step 1 of 2: glutamyl-tRNA reductase (EC 1.2.1.70). Genes: hemA (SAMN05216184_11220, A0A2Y9AL30)
  (S)-4-amino-5-oxopentanoate + tRNA(Glu) + NADP(+) = L-glutamyl-tRNA(Glu) + NADPH + H(+) [RHEA:12344]
Step 2 of 2: glutamate-1-semialdehyde 2,1-aminomutase (EC 5.4.3.8). Genes: hemL (SAMN05216184_11226, A0A2Y9ARN8)
  (S)-4-amino-5-oxopentanoate = 5-aminolevulinate [RHEA:14265]

Sub-pathway: coproporphyrinogen-III from 5-aminolevulinate
Step 1 of 4: porphobilinogen synthase (EC 4.2.1.24). Genes: SAMN05216184_11225 (A0A2Y9AMD0)
  2 5-aminolevulinate = porphobilinogen + 2 H2O + H(+) [RHEA:24064]
Step 3 of 4: uroporphyrinogen-III synthase (EC 4.2.1.75). Genes: SAMN05216184_11224 (A0A2Y9ALW6)
  hydroxymethylbilane = uroporphyrinogen III + H2O [RHEA:18965]

Not placed at a step:
Other members. Genes: SAMN05216184_11221 (A0A2Y9BZX9)
